Organism: Lentilactobacillus farraginis DSM 18382 = JCM 14108. Proteins placed by automatic annotation (unreviewed entries).

Sub-pathway: GMP from guanine
Step 1 of 1: hypoxanthine phosphoribosyltransferase (EC 2.4.2.8). Genes: FD41_GL002517 (X0PAH4)
  GMP + diphosphate = guanine + 5-phospho-alpha-D-ribose 1-diphosphate [RHEA:25424]
  IMP + diphosphate = hypoxanthine + 5-phospho-alpha-D-ribose 1-diphosphate [RHEA:17973]

Pathway: GMP biosynthesis via salvage pathway (purine metabolism) in Lentilactobacillus farraginis DSM 18382 = JCM 14108.
